# Solute transport > carrier-mediated transport > BART superfamily > AEC family > auxin efflux transporter (PIN)

Organism: Magnolia biondii
Source: MapMan bin assignment (PLAZA 5.0)

Genes assigned to this bin (24):
- MBI19_g12593_MAGBIO
- MBI12_g27789_MAGBIO
- MBI08_g17321_MAGBIO
- MBI12_g14796_MAGBIO
- MBI12_g33639_MAGBIO
- MBI04_g35161_MAGBIO
- MBI16_g31447_MAGBIO
- MBI11_g07445_MAGBIO
- MBI13_g04201_MAGBIO
- MBI09_g14137_MAGBIO
- MBI12_g47909_MAGBIO
- MBI07_g22284_MAGBIO
- MBI19_g02465_MAGBIO
- MBI19_g33683_MAGBIO
- MBI03_g11306_MAGBIO
- MBI18_g37247_MAGBIO
- MBI13_g40742_MAGBIO
- MBI12_g29383_MAGBIO
- MBI08_g00978_MAGBIO
- MBI19_g17697_MAGBIO
- MBI16_g09345_MAGBIO
- MBI08_g20554_MAGBIO
- MBI16_g23751_MAGBIO
- MBI07_g16918_MAGBIO

Identifier: 24.2.5.2.1
Parent bin: Solute transport > carrier-mediated transport > BART superfamily > AEC family
